MapMan bin: Lipid metabolism > fatty acid biosynthesis > plastidial fatty acid synthase (ptFAS) system > elongation of exogenous fatty acid chains > medium-chain acyl-ACP synthetase
Species: Petunia axillaris
Database: MapMan bin assignment (PLAZA 5.0)
Identifier: 5.1.4.6.1
Parent bin: Lipid metabolism > fatty acid biosynthesis > plastidial fatty acid synthase (ptFAS) system > elongation of exogenous fatty acid chains

Genes assigned to this bin (1):
- Peaxi162Scf00286g01036
